A KEGG organism pathway
Organism: Nocardioides renjunii (Prokaryotes > Bacteria > Actinomycetota > Nocardioides)
Derived from the reference map by orthology, which does not show that the pathway is active here.
Only part of this genome's gene assignments is listed here.

Reactions:
* 3-Oxopropanoate => Acetyl-CoA. 3-Oxopropanoate + CoA + NAD+ <=> Acetyl-CoA + CO2 + NADH + H+ (R00705, EC 1.2.1.18, 1.2.1.27). Catalysed by malonate-semialdehyde dehydrogenase (acetylating) / methylmalonate-semialdehyde dehydrogenase: SHK17_00730.
* 3-Oxopropanoate => Acetyl-CoA. 3-Oxopropanoate + CoA + NADP+ <=> Acetyl-CoA + CO2 + NADPH + H+ (R00706, EC 1.2.1.18). Catalysed by malonate-semialdehyde dehydrogenase (acetylating) / methylmalonate-semialdehyde dehydrogenase: SHK17_00730.
* Glycerone phosphate => D-Glyceraldehyde 3-phosphate. D-Glyceraldehyde 3-phosphate <=> Glycerone phosphate (R01015, EC 5.3.1.1). Catalysed by triosephosphate isomerase (TIM): tpiA (SHK17_12095).

Name of this pathway: Inositol phosphate metabolism - Nocardioides renjunii
KEGG pathway nrn00562
Class: Metabolism > Carbohydrate metabolism
